Carbohydrate-active enzymes of one genome, by CAZy family (locus or protein name [GenBank protein]).
Glycoside Hydrolases (GH) in 34 proteins; GlycosylTransferases (GT) in 46 proteins; Polysaccharide Lyases (PL) in 3 proteins; Carbohydrate Esterases (CE) in 4 proteins; Auxiliary Activitys (AA) in 1 proteins; Carbohydrate-Binding Modules (CBM) in 13 proteins

GH1
  A6688_26895 [AON27443.1]
GH3
  A6688_20190 [AON26174.1]
  A6688_13090 [AON24826.1]
GH13
  A6688_18030 [AON25765.1]
  A6688_18025 [AON25764.1]
  A6688_17975 [AON25754.1]
GH17+GT2
  A6688_05985 [AON23462.1]
GH18+CBM12
  A6688_17145 [AON25599.1]
GH19
  A6688_09905 [AON24213.1]
  A6688_08585 [AON23960.1]
  A6688_03200 [AON22941.1]
GH23
  A6688_13015 [AON24811.1]
  A6688_08940 [AON24026.1]
  A6688_13805 [AON24964.1]
GH23+CBM50+CBM50+CBM50
  A6688_19720 [AON26089.1]
GH24
  A6688_28290 [AON27711.1]
GH37
  A6688_16590 (TreA) [AON25489.1]
GH39
  A6688_17455 [AON25658.1]
GH50
  A6688_05265 [AON23332.1]
GH73
  A6688_05065 [AON23292.1]
GH77
  A6688_17970 [AON25753.1]
GH102
  A6688_06280 [AON23520.1]
GH103
  A6688_07440 [AON23743.1]
  A6688_24295 [AON26951.1]
  A6688_07480 [AON23751.1]
  A6688_06025 [AON23470.1]
GH166+CE21
  A6688_12790 [AON24768.1]
GH186
  A6688_27655 (MdoG) [AON27590.1]
GHnc
  A6688_07445 [AON23744.1]
  A6688_17490 [AON25665.1]
  A6688_13305 [AON28210.1]
GT1
  A6688_10635 [AON24356.1]
GT2
  A6688_04800 [AON23241.1]
  A6688_10335 [AON24296.1]
  A6688_26330 [AON27332.1]
  A6688_23240 [AON26752.1]
  A6688_10275 [AON24284.1]
  A6688_17475 [AON25662.1]
  A6688_27265 [AON27513.1]
  A6688_05435 [AON23363.1]
  A6688_07110 [AON23680.1]
  A6688_27650 [AON27589.1]
GT2+GT2
  A6688_05010 [AON23282.1]
GT4
  A6688_07105 [AON23679.1]
  A6688_17445 [AON25656.1]
  A6688_07115 [AON23681.1]
  A6688_27285 [AON27516.1]
  A6688_29965 [AON28025.1]
  A6688_12815 [AON24773.1]
  A6688_12035 [AON24629.1]
  A6688_07085 [AON23676.1]
  A6688_17450 [AON25657.1]
  A6688_22340 [AON26588.1]
  A6688_29960 [AON28024.1]
  A6688_27315 [AON27522.1]
  A6688_29920 [AON28016.1]
  A6688_29925 [AON28017.1]
  A6688_29930 [AON28018.1]
  A6688_17460 [AON25659.1]
  A6688_23610 [AON26817.1]
GT5
  A6688_17960 [AON25752.1]
GT9
  A6688_22590 [AON26634.1]
  A6688_27325 [AON27524.1]
  A6688_27320 [AON27523.1]
GT19
  A6688_09550 [AON24146.1]
GT28
  A6688_24130 [AON26919.1]
GT30
  A6688_27205 [AON27501.1]
GT35
  A6688_18070 [AON25773.1]
GT51
  A6688_27490 [AON27557.1]
  A6688_25665 [AON28283.1]
  A6688_01945 [AON28152.1]
GT83
  A6688_10260 [AON24281.1]
GT104
  A6688_13875 [AON24976.1]
GT119
  A6688_24135 [AON26920.1]
  A6688_07435 [AON23742.1]
GT121
  A6688_27260 [AON27512.1]
PL5
  A6688_10305 (AlgL) [AON24290.1]
PL7
  A6688_19890 [AON28247.1]
  A6688_06005 [AON23466.1]
CE4
  A6688_21280 [AON26387.1]
CE9
  A6688_08970 [AON24032.1]
CE11
  A6688_24100 [AON26913.1]
AA10+CBM73
  A6688_22290 [AON26578.1]
CBM48+GH13
  A6688_17965 [AON28234.1]
  A6688_17985 [AON25756.1]
  A6688_18020 [AON25763.1]
CBM50
  A6688_00100 [AON22344.1]
  A6688_28520 [AON27754.1]
  A6688_26865 [AON27437.1]
  A6688_26995 [AON27461.1]
  A6688_09650 [AON24165.1]
CBMnc+CBM22
  A6688_14530 [AON25096.1]

Together, these records describe Pseudomonas aeruginosa PA_D9.